# Carbohydrate metabolism > gluconeogenesis

Organism: Brassica napus
Source: MapMan bin assignment (PLAZA 5.0)

Carbohydrate metabolism > gluconeogenesis > phosphoenolpyruvate carboxykinase (9):
- A03p65640
- A06p32530
- C01p01320
- C03p60010
- C07p62690
- A01p01160
- A02p44060
- C02p64310
- A06p32540

Carbohydrate metabolism > gluconeogenesis > pyruvate orthophosphate dikinase activity (11):
A01p12580, A01p22040, A03p49170, A05p44760, BNapus_Darmor_BZH_scaffold_113p00010, BNapus_Darmor_BZH_scaffold_97p00140, BNapus_Darmor_BZH_scaffold_97p00190, C01p15150, C01p27430, C07p47210, C09p75340

Carbohydrate metabolism > gluconeogenesis > cytosolic fructose-1,6-bisphosphatase (5):
C04p16320 A08p06500 C04p16260 A05p12530 C08p07540

Identifier: 3.10
Parent bin: Carbohydrate metabolism
Child terms with annotated genes: Carbohydrate metabolism > gluconeogenesis > phosphoenolpyruvate carboxykinase (9); Carbohydrate metabolism > gluconeogenesis > pyruvate orthophosphate dikinase activity (11); Carbohydrate metabolism > gluconeogenesis > cytosolic fructose-1,6-bisphosphatase (5)
